Organism: Muntiacus muntjak. Proteins placed by automatic annotation (unreviewed entries).

Sub-pathway: L-arginine from L-ornithine and carbamoyl phosphate
Step 2 of 3: argininosuccinate synthase (EC 6.3.4.5). Genes: FD754_010754 (A0A5N3X0D7)
  L-citrulline + L-aspartate + ATP = 2-(N(omega)-L-arginino)succinate + AMP + diphosphate + H(+) [RHEA:10932]
Step 3 of 3: argininosuccinate lyase (EC 4.3.2.1). Genes: FD754_015259 (A0A5N3VMI9)
  2-(N(omega)-L-arginino)succinate = fumarate + L-arginine [RHEA:24020]

Pathway: L-arginine biosynthesis (amino-acid biosynthesis) in Muntiacus muntjak.
